Molybdopterin biosynthesis in Mangrovibacter phragmitis

Class: Cofactor biosynthesis. Proteins placed by automatic annotation (unreviewed entries).

Member: molybdopterin synthase (EC 2.8.1.12). Genes: moaE (A9B99_12665, A0A1B7L0D6)
  2 [molybdopterin-synthase sulfur-carrier protein]-C-terminal-Gly-aminoethanethioate + cyclic pyranopterin phosphate + H2O = molybdopterin + 2 [molybdopterin-synthase sulfur-carrier protein]-C-terminal Gly-Gly + 2 H(+) [RHEA:26333]
Member: molybdopterin molybdotransferase (EC 2.10.1.1). Genes: A9B99_12815 (A0A1B7L041)
  adenylyl-molybdopterin + molybdate = Mo-molybdopterin + AMP + H(+) [RHEA:35047]
Member: GTP 3',8-cyclase (EC 4.1.99.22). Genes: moaA (A9B99_12645, A0A1B7L068)
  GTP + AH2 + S-adenosyl-L-methionine = (8S)-3',8-cyclo-7,8-dihydroguanosine 5'-triphosphate + 5'-deoxyadenosine + L-methionine + A + H(+) [RHEA:49576]
Member: cyclic pyranopterin monophosphate synthase (EC 4.6.1.17). Genes: moaC (A9B99_12655, A0A1B7L058)
  (8S)-3',8-cyclo-7,8-dihydroguanosine 5'-triphosphate = cyclic pyranopterin phosphate + diphosphate [RHEA:49580]
Other members. Genes: A9B99_12650 (A0A1B7KZS9), moaD (A9B99_12660, A0A1B7L012)
